L-tryptophan biosynthesis in Elizabethkingia occulta

Class: Amino-acid biosynthesis. Proteins placed by automatic annotation (unreviewed entries).

Sub-pathway: L-tryptophan from chorismate
Step 2 of 5: anthranilate phosphoribosyltransferase (EC 2.4.2.18). Genes: trpD (BAZ10_13885, A0A1T3MV99)
  N-(5-phospho-beta-D-ribosyl)anthranilate + diphosphate = 5-phospho-alpha-D-ribose 1-diphosphate + anthranilate [RHEA:11768]
Step 3 of 5: phosphoribosylanthranilate isomerase (EC 5.3.1.24). Genes: trpF (BAZ10_13895, A0A1T3MUV5)
  N-(5-phospho-beta-D-ribosyl)anthranilate = 1-(2-carboxyphenylamino)-1-deoxy-D-ribulose 5-phosphate [RHEA:21540]
Step 4 of 5: indole-3-glycerol-phosphate synthase (EC 4.1.1.48). Genes: trpC (BAZ10_13890, A0A1T3MUG0)
  1-(2-carboxyphenylamino)-1-deoxy-D-ribulose 5-phosphate + H(+) = (1S,2R)-1-C-(indol-3-yl)glycerol 3-phosphate + CO2 + H2O [RHEA:23476]
Step 5 of 5: tryptophan synthase (EC 4.2.1.20). Genes: trpB (BAZ10_13900, A0A1T3MUH9), trpA (BAZ10_13905, A0A1T3MUL7)
  (1S,2R)-1-C-(indol-3-yl)glycerol 3-phosphate + L-serine = D-glyceraldehyde 3-phosphate + L-tryptophan + H2O [RHEA:10532]
